Ikzf5
Organism: Mus musculus (translated from human by orthology)
Identifier: Q8BU00
Protein name: Zinc finger protein Pegasus

Regulation collected from pathway and interaction resources:
Binding partners, no direction known: Ccdc85b [HPRD, SPIKE; PMID 16189514]; Ikzf1 [HINT, Lit-BM-17; PMID 10978333, 30217970, 33961781]; Ikzf2 [HPRD, SPIKE; PMID 10978333, 16189514]; Ikzf3 [HINT, HPRD, IntAct, Lit-BM-17, SPIKE; PMID 10978333, 33961781, 25416956, 16189514]; Ikzf4 [HINT, HPRD, Lit-BM-17; PMID 10978333, 33961781]; Ikzf5 [HINT, HPRD; PMID 10978333, 16189514]; Ldoc1 [HPRD, SPIKE; PMID 16189514]